A KEGG organism pathway
Organism: Leminorella grimontii (Prokaryotes > Bacteria > Enterobacteria > Leminorella)
Derived from the reference map by orthology, which does not show that the pathway is active here.
Only part of this genome's gene assignments is listed here.

Reaction sequence 1 (genes listed for only part of it)
1. 3-Phospho-D-glycerate => 3-Phosphonooxypyruvate. Reaction R01513.
2. 3-Phosphonooxypyruvate => O-Phospho-L-serine. O-Phospho-L-serine + 2-Oxoglutarate <=> 3-Phosphonooxypyruvate + L-Glutamate (R04173, EC 2.6.1.52). Catalysed by phosphoserine aminotransferase: serC (V8L73_07670).
3. O-Phospho-L-serine => L-Serine. O-Phospho-L-serine + H2O <=> L-Serine + Orthophosphate (R00582, EC 3.1.3.3). Catalysed by phosphoserine phosphatase: serB (V8L73_14280).

Further reactions
* Glycine => L-Serine. 5,10-Methylenetetrahydrofolate + Glycine + H2O <=> Tetrahydrofolate + L-Serine (R00945, EC 2.1.2.1). Catalysed by glycine hydroxymethyltransferase: glyA (V8L73_04515).
* 2-Phospho-D-glycerate <=> Phosphoenolpyruvate. 2-Phospho-D-glycerate <=> Phosphoenolpyruvate + H2O (R00658, EC 4.2.1.11). Catalysed by enolase 1/2/3: eno (V8L73_13030).
* Phosphoenolpyruvate => Oxaloacetate. Orthophosphate + Oxaloacetate <=> H2O + Phosphoenolpyruvate + CO2 (R00345, EC 4.1.1.31). Catalysed by phosphoenolpyruvate carboxylase: ppc (V8L73_01100).
* Oxaloacetate => (S)-Malate. (S)-Malate + NAD+ <=> Oxaloacetate + NADH + H+ (R00342, EC 1.1.1.37). Catalysed by malate dehydrogenase: mdh (V8L73_16185).
* Acetate <=> Acetyl phosphate. ATP + Acetate <=> ADP + Acetyl phosphate (R00315, EC 2.7.2.1). Catalysed by acetate kinase: ackA (V8L73_12385).
* Acetyl phosphate <=> Acetyl-CoA. Acetyl-CoA + Orthophosphate <=> CoA + Acetyl phosphate (R00230, EC 2.3.1.8). Catalysed by phosphate acetyltransferase: pta (V8L73_12390).
* Acetate <=> Acetyl-CoA. ATP + Acetate + CoA <=> AMP + Diphosphate + Acetyl-CoA (R00235, EC 6.2.1.1). Catalysed by acetyl-CoA synthetase: acs (V8L73_17445).
* (2R)-3-Sulfolactate => 3-Sulfopyruvate. (2R)-3-Sulfolactate + NAD+ <=> 3-Sulfopyruvate + NADH + H+ (R07136, EC 1.1.1.37). Catalysed by malate dehydrogenase: mdh.
* D-Fructose 1,6-bisphosphate => D-Fructose 6-phosphate. D-Fructose 1,6-bisphosphate + H2O <=> D-Fructose 6-phosphate + Orthophosphate (R00762, EC 3.1.3.11). Catalysed by fructose-1,6-bisphosphatase II: glpX (V8L73_01005); fructose-1,6-bisphosphatase I: fbp (V8L73_16435).
* D-Fructose 6-phosphate => D-Fructose 1,6-bisphosphate. ATP + D-Fructose 6-phosphate <=> ADP + D-Fructose 1,6-bisphosphate (R00756, EC 2.7.1.11). Catalysed by 6-phosphofructokinase 1: pfkA (V8L73_01320).
* L-Serine => 5,10-Methylenetetrahydromethanopterin. L-Serine + 5,6,7,8-Tetrahydromethanopterin <=> 5,10-Methylenetetrahydromethanopterin + Glycine + H2O (R09099, EC 2.1.2.1). Catalysed by glycine hydroxymethyltransferase: glyA.
* 2-Phospho-D-glycerate <=> 3-Phospho-D-glycerate (R01518, EC 5.4.2.11, 5.4.2.12). Catalysed by 2,3-bisphosphoglycerate-dependent phosphoglycerate mutase: gpmA (V8L73_11670); 2,3-bisphosphoglycerate-independent phosphoglycerate mutase: gpmM (V8L73_01270); 2,3-bisphosphoglycerate-dependent phosphoglycerate mutase: gpmB (V8L73_14235).
* Formate => CO2. Formate + NAD+ <=> H+ + CO2 + NADH (R00519, EC 1.17.1.9). Catalysed by formate dehydrogenase major subunit: fdnG (V8L73_18615); formate dehydrogenase iron-sulfur subunit: fdxH (V8L73_18610).
* CO2 => Formate. CO2 + Hydrogen <=> Formate (R12754, EC 1.17.98.5). Catalysed by formate dehydrogenase (hydrogenase) / hydrogen-dependent carbon dioxide reductase: fdhF (V8L73_17840).
* Pyruvate => Phosphoenolpyruvate. ATP + Pyruvate + H2O <=> AMP + Phosphoenolpyruvate + Orthophosphate (R00199, EC 2.7.9.2). Catalysed by pyruvate, water dikinase: ppsA (V8L73_10050).

The pathway described above: Methane metabolism - Leminorella grimontii
KEGG pathway lgb00680
Class: Metabolism > Energy metabolism
